Pentose and glucuronate interconversion in Niastella caeni

Class: Carbohydrate metabolism. Proteins placed by automatic annotation (unreviewed entries).

Member: glucuronate isomerase (EC 5.3.1.12). Genes: uxaC (FAM09_24275, A0A4S8HMD9)
  D-glucuronate = D-fructuronate [RHEA:13049]
  aldehydo-D-galacturonate = keto-D-tagaturonate [RHEA:27702]
Member: mannonate dehydratase (EC 4.2.1.8). Genes: uxuA (FAM09_23950, A0A4S8HG01), uxuA (FAM09_21870, A0A4V4H0C0)
  D-mannonate = 2-dehydro-3-deoxy-D-gluconate + H2O [RHEA:20097]
